L-cysteine biosynthesis in Hydrogenophaga pseudoflava

Class: Amino-acid biosynthesis. Proteins placed by automatic annotation (unreviewed entries).

Sub-pathway: L-cysteine from L-serine
Step 2 of 2: cysteine synthase (EC 2.5.1.47). Genes: cysM (HPF_04815, A0A4P6WT68), cysK (HPF_06015, A0A4P6X0H8)
  O-acetyl-L-serine + hydrogen sulfide = L-cysteine + acetate [RHEA:14829]
